Organism: Thiosulfativibrio zosterae. Proteins placed by automatic annotation (unreviewed entries).

Sub-pathway: glycolate from 2-phosphoglycolate
Step 1 of 1: phosphoglycolate phosphatase (EC 3.1.3.18). Genes: gph1 (THMIRHAT_04280, A0A6F8PKQ4)
  2-phosphoglycolate + H2O = glycolate + phosphate [RHEA:14369]

Pathway: glycolate biosynthesis (organic acid metabolism) in Thiosulfativibrio zosterae.
